# beta-Alanine metabolism - Anaerocellum danielii
KEGG pathway cdan00410
Organism: Anaerocellum danielii (Prokaryotes > Bacteria > other Bacillota > Anaerocellum)
Projected from a reference pathway through KEGG orthologs, so not all of it need apply to this organism.
Class: Metabolism > Metabolism of other amino acids

[Reactions]
beta-Alanine => Pantothenate. ATP + (R)-Pantoate + beta-Alanine <=> AMP + Diphosphate + Pantothenate (R02473, EC 6.3.2.1). Catalysed by pantoate--beta-alanine ligase: panC (SOJ16_001971).
L-Aspartate => beta-Alanine. L-Aspartate <=> beta-Alanine + CO2 (R00489, EC 4.1.1.11). Catalysed by aspartate 1-decarboxylase: SOJ16_001970.
